GMP biosynthesis in Desulfocicer vacuolatum DSM 3385

Class: Purine metabolism. Proteins placed by automatic annotation (unreviewed entries).

Sub-pathway: GMP from XMP (L-Gln route)
Step 1 of 1: GMP synthase (glutamine-hydrolyzing) (EC 6.3.5.2). Genes: guaA (SAMN02746065_11615, A0A1W2D8H3)
  XMP + L-glutamine + ATP + H2O = GMP + L-glutamate + AMP + diphosphate + 2 H(+) [RHEA:11680]
